# RNA processing > messenger ribonucleoparticle (mRNP) export > TREX/THO mRNP trafficking complex > THO subcomplex > component THOC5

Organism: Ceratophyllum demersum
Source: MapMan bin assignment (PLAZA 5.0)

Genes assigned to this bin (2):
- CDE08G0013
- CDE04G2017

Identifier: 16.10.1.1.4
Parent bin: RNA processing > messenger ribonucleoparticle (mRNP) export > TREX/THO mRNP trafficking complex > THO subcomplex
